Organism: Pistacia vera

Inferred computationally, by protein orthology, from the curated rice pathway; names of forms and residue numbers follow that pathway's proteins.

Steps (the source gives no order; links and order are inferred where one step's product is used by another):

Reaction 1: GID1 binds GA4
Reaction: GA4 [cytosol] + Homologues of GID1 (LOC_Os05g33730) [cytosol] => GA-GID1 complex [nucleoplasm]
Where:
  GA4 = gibberellin A4
  Homologues of GID1 (LOC_Os05g33730) = any of LOC116108762, LOC116113406
  GA-GID1 complex = complex of GA4, Homologues of GID1 (LOC_Os05g33730)
Leads to: step 3, step 2

Reaction 2: Transport of GA-GID1 complex to nucleus
Reaction: GA-GID1 complex => GA-GID1 complex
Compartment: nucleoplasm
Leads to: step 3

Reaction 3: GA-GID1 complex binds SLR1/DELLA like
Reaction: GA-GID1 complex + LOC116129444 => GID1-GA-DELLA complex
Compartment: nucleoplasm
Where:
  GID1-GA-DELLA complex = complex of GA-GID1 complex, LOC116129444

Reaction 4: GID1-GA-DELLA/SLR1/GID2 polyubiquitination and degradation
Reaction: GID1-GA-DELLA/SLR1/ GID2 [nucleoplasm] => polyubquitination and proteosomal degradation of DELLA/SLR1
Where:
  GID1-GA-DELLA/SLR1/ GID2 = complex of GID1-GA-DELLA complex, Ghost homologue of GID 2 (LOC_Os02g36974)

Reaction 5: IDD-like-regulated transcription
Reaction: IDD like => IDD induced transcription
Compartment: nucleoplasm
Activated by: LOC116129444
Where:
  IDD like = any of LOC116121632, LOC116109899, LOC116143284, Homologues of IDD like (LOC_Os04g47860), Homologues of IDD like (LOC_Os08g36390)
  Homologues of IDD like (LOC_Os04g47860) = any of LOC116141865, LOC116146454
  Homologues of IDD like (LOC_Os08g36390) = any of LOC116107167, LOC116138448

Reaction 6: PIF-like-regulated transcription
Reaction: LOC116115059 => PIF regulated transcription
Compartment: nucleoplasm

Reaction 7: BZR/BES-regulated transcription
Reaction: BZR/BES => BZR regulated transcription
Compartment: nucleoplasm
Inhibited by: LOC116129444
Where:
  BZR/BES = any of Homologues of BES like (LOC_Os07g39220), LOC116115184
  Homologues of BES like (LOC_Os07g39220) = any of LOC116107079, LOC116112866

Participating genes (14): LOC116107079, LOC116107167, LOC116108762, LOC116109899, LOC116112866, LOC116113406, LOC116115059, LOC116115184, LOC116121632, LOC116129444, LOC116138448, LOC116141865, LOC116143284, LOC116146454

Name of the pathway: Gibberellin signaling
Plant Reactome R-PVE-5679411; GO: gibberellin mediated signaling pathway (GO:0010476)

Part of: Hormone signaling, transport, and metabolism